# Photosynthesis > photophosphorylation > chlororespiration > NADH dehydrogenase-like (NDH) complex > assembly and maintenance > assembly factor (CRR9)

Organism: Amborella trichopoda
Source: MapMan bin assignment (PLAZA 5.0)

Genes assigned to this bin (1):
- ATR0693G221

Identifier: 1.1.8.1.6.10
Parent bin: Photosynthesis > photophosphorylation > chlororespiration > NADH dehydrogenase-like (NDH) complex > assembly and maintenance
